One subsystem of Hypericibacter-adhaerens (paromita98/RECONSTRUCTION-OF-GENOME-SCALE-METABOLIC-MODEL), a genome-scale metabolic model of Hypericibacter adhaerens: 4 reactions and 1 gene.

reaction | equation | compartment | EC | gene rule | PMID
D-glucose-6-phosphate aldose-ketose-isomerase | D-glucose-6-phosphate ⇌ D-fructose-6-phosphate | cytosol | 5.3.1.9 | NZ_CP042582_1_1429220_1427628 | -
beta-D-Glucose 6-phosphate ketol-isomerase | beta-D-Glucose 6-phosphate ⇌ D-fructose-6-phosphate | cytosol | 5.3.1.9 | NZ_CP042582_1_1429220_1427628 | -
alpha-D-Glucose 6-phosphate ketol-isomerase | D-glucose-6-phosphate ⇌ beta-D-Glucose 6-phosphate | cytosol | 5.3.1.9 | NZ_CP042582_1_1429220_1427628 | -
alpha-D-Glucose 6-phosphate ketol-isomerase | 6-O-phosphonato-alpha-D-glucopyranose ⇌ 6-O-phosphonato-beta-D-fructofuranose | cytosol | 5.3.1.9 | NZ_CP042582_1_1429220_1427628 | -

Subsystem: D-sorbitol biosynthesis I